Pathway: Aminoacyl-tRNA biosynthesis - Hydrogenobacter thermophilus
KEGG pathway hte00970
Organism: Hydrogenobacter thermophilus (Prokaryotes > Bacteria > Aquificota > Hydrogenobacter)
Genes are placed on KEGG's reference pathway by orthology. The organism may not use every step.
Class: Genetic Information Processing > Translation

Reactions
L-Tyrosine => L-Tyrosyl-tRNA(Tyr). ATP + L-Tyrosine + tRNA(Tyr) <=> AMP + Diphosphate + L-Tyrosyl-tRNA(Tyr) (R02918, EC 6.1.1.1). Catalysed by tyrosyl-tRNA synthetase: Hydth_0954.
L-Alanine => L-Alanyl-tRNA. ATP + L-Alanine + tRNA(Ala) <=> AMP + Diphosphate + L-Alanyl-tRNA (R03038, EC 6.1.1.7). Catalysed by alanyl-tRNA synthetase: Hydth_1835.
L-Arginine => L-Arginyl-tRNA(Arg). ATP + L-Arginine + tRNA(Arg) <=> AMP + Diphosphate + L-Arginyl-tRNA(Arg) (R03646, EC 6.1.1.19). Catalysed by arginyl-tRNA synthetase: Hydth_1879.
L-Asparaginyl-tRNA(Asn) => L-Aspartyl-tRNA(Asn). L-Asparaginyl-tRNA(Asn) + L-Glutamate + Orthophosphate + ADP <=> L-Aspartyl-tRNA(Asn) + L-Glutamine + ATP + H2O (R04212, EC 6.3.5.6). Catalysed by aspartyl-tRNA(Asn)/glutamyl-tRNA(Gln) amidotransferase subunit A: Hydth_1439; aspartyl-tRNA(Asn)/glutamyl-tRNA(Gln) amidotransferase subunit B: Hydth_1187; aspartyl-tRNA(Asn)/glutamyl-tRNA(Gln) amidotransferase subunit C: Hydth_0788.
L-Cysteine => L-Cysteinyl-tRNA(Cys). ATP + L-Cysteine + tRNA(Cys) <=> AMP + Diphosphate + L-Cysteinyl-tRNA(Cys) (R03650, EC 6.1.1.16). Catalysed by cysteinyl-tRNA synthetase: Hydth_1046.
L-Glutamate => L-Glutamyl-tRNA(Gln). ATP + L-Glutamate + tRNA(Gln) <=> AMP + Diphosphate + L-Glutamyl-tRNA(Gln) (R03651, EC 6.1.1.24). Catalysed by nondiscriminating glutamyl-tRNA synthetase: Hydth_0597.
Glutaminyl-tRNA => L-Glutamyl-tRNA(Gln). Glutaminyl-tRNA + L-Glutamate + Orthophosphate + ADP <=> L-Glutamyl-tRNA(Gln) + L-Glutamine + ATP + H2O (R03905, EC 6.3.5.7). Catalysed by aspartyl-tRNA(Asn)/glutamyl-tRNA(Gln) amidotransferase subunit A: Hydth_1439; aspartyl-tRNA(Asn)/glutamyl-tRNA(Gln) amidotransferase subunit B: Hydth_1187; aspartyl-tRNA(Asn)/glutamyl-tRNA(Gln) amidotransferase subunit C: Hydth_0788.
Glycine => Glycyl-tRNA(Gly). ATP + Glycine + tRNA(Gly) <=> AMP + Diphosphate + Glycyl-tRNA(Gly) (R03654, EC 6.1.1.14). Catalysed by glycyl-tRNA synthetase alpha chain: Hydth_1416; glycyl-tRNA synthetase beta chain: Hydth_1629.
L-Histidine => L-Histidyl-tRNA(His). ATP + L-Histidine + tRNA(His) <=> AMP + Diphosphate + L-Histidyl-tRNA(His) (R03655, EC 6.1.1.21). Catalysed by histidyl-tRNA synthetase: Hydth_0480.
L-Isoleucine => L-Isoleucyl-tRNA(Ile). ATP + L-Isoleucine + tRNA(Ile) <=> AMP + Diphosphate + L-Isoleucyl-tRNA(Ile) (R03656, EC 6.1.1.5). Catalysed by isoleucyl-tRNA synthetase: Hydth_0841.
L-Leucine => L-Leucyl-tRNA. ATP + L-Leucine + tRNA(Leu) <=> AMP + Diphosphate + L-Leucyl-tRNA (R03657, EC 6.1.1.4). Catalysed by leucyl-tRNA synthetase: Hydth_1040.
L-Lysine => L-Lysyl-tRNA. ATP + L-Lysine + tRNA(Lys) <=> AMP + Diphosphate + L-Lysyl-tRNA (R03658, EC 6.1.1.6). Catalysed by lysyl-tRNA synthetase, class II: Hydth_0175.
L-Methionine => L-Methionyl-tRNA. ATP + L-Methionine + tRNA(Met) <=> AMP + Diphosphate + L-Methionyl-tRNA (R03659, EC 6.1.1.10). Catalysed by methionyl-tRNA synthetase: Hydth_0747.
L-Methionyl-tRNA + 10-Formyltetrahydrofolate <=> Tetrahydrofolate + N-Formylmethionyl-tRNA (R03940, EC 2.1.2.9). Catalysed by methionyl-tRNA formyltransferase: Hydth_0977.
L-Phenylalanine => L-Phenylalanyl-tRNA(Phe). ATP + L-Phenylalanine + tRNA(Phe) <=> AMP + Diphosphate + L-Phenylalanyl-tRNA(Phe) (R03660, EC 6.1.1.20). Catalysed by phenylalanyl-tRNA synthetase alpha chain: Hydth_1671; phenylalanyl-tRNA synthetase beta chain: Hydth_0044.
L-Proline => L-Prolyl-tRNA(Pro). ATP + L-Proline + tRNA(Pro) <=> AMP + Diphosphate + L-Prolyl-tRNA(Pro) (R03661, EC 6.1.1.15). Catalysed by prolyl-tRNA synthetase: Hydth_1245.
L-Serine => L-Seryl-tRNA(Ser). ATP + L-Serine + tRNA(Ser) <=> AMP + Diphosphate + L-Seryl-tRNA(Ser) (R03662, EC 6.1.1.11). Catalysed by seryl-tRNA synthetase: Hydth_1582.
L-Threonine => L-Threonyl-tRNA(Thr). ATP + L-Threonine + tRNA(Thr) <=> AMP + Diphosphate + L-Threonyl-tRNA(Thr) (R03663, EC 6.1.1.3). Catalysed by threonyl-tRNA synthetase: Hydth_1288.
L-Tryptophan => L-Tryptophanyl-tRNA(Trp). ATP + L-Tryptophan + tRNA(Trp) <=> AMP + Diphosphate + L-Tryptophanyl-tRNA(Trp) (R03664, EC 6.1.1.2). Catalysed by tryptophanyl-tRNA synthetase: Hydth_1047.
L-Valine => L-Valyl-tRNA(Val). ATP + L-Valine + tRNA(Val) <=> AMP + Diphosphate + L-Valyl-tRNA(Val) (R03665, EC 6.1.1.9). Catalysed by valyl-tRNA synthetase: Hydth_0291.
L-Aspartate => L-Aspartyl-tRNA(Asp). tRNA(Asp) + L-Aspartate + ATP <=> L-Aspartyl-tRNA(Asp) + Diphosphate + AMP (R05577, EC 6.1.1.12). Catalysed by aspartyl-tRNA synthetase: Hydth_0351.
L-Glutamate => L-Glutamyl-tRNA(Glu). tRNA(Glu) + L-Glutamate + ATP <=> L-Glutamyl-tRNA(Glu) + Diphosphate + AMP (R05578, EC 6.1.1.24). Catalysed by nondiscriminating glutamyl-tRNA synthetase: Hydth_0597.
L-Serine => L-Seryl-tRNA(Sec). ATP + L-Serine + tRNA(Sec) <=> AMP + Diphosphate + L-Seryl-tRNA(Sec) (R08218, EC 6.1.1.11). Catalysed by seryl-tRNA synthetase: Hydth_1582.
L-Seryl-tRNA(Sec) => L-Selenocysteinyl-tRNA(Sec). L-Seryl-tRNA(Sec) + Selenophosphoric acid <=> L-Selenocysteinyl-tRNA(Sec) + Orthophosphate (R08219, EC 2.9.1.1). Catalysed by L-seryl-tRNA(Ser) seleniumtransferase: Hydth_1280.

Other genes on the map
Hydth_R0015: tRNA-Ala [K14218]
Hydth_R0009: tRNA-Ala [K14218]
Hydth_R0016: tRNA-Ala [K14218]
Hydth_R0026: tRNA-Arg [K14219]
Hydth_R0013: tRNA-Arg [K14219]
Hydth_R0045: tRNA-Arg [K14219]
Hydth_R0046: tRNA-Arg [K14219]
Hydth_R0033: tRNA-Asn [K14220]
Hydth_R0044: tRNA-Asp [K14221]
Hydth_R0019: tRNA-Cys [K14222]
Hydth_R0005: tRNA-Gln [K14223]
Hydth_R0040: tRNA-Glu [K14224]
Hydth_R0030: tRNA-Gly [K14225]
Hydth_R0041: tRNA-Gly [K14225]
Hydth_R0049: tRNA-Gly [K14225]
Hydth_R0014: tRNA-His [K14226]
Hydth_R0010: tRNA-Ile [K14227]
Hydth_R0036: tRNA-Leu [K14228]
Hydth_R0018: tRNA-Leu [K14228]
Hydth_R0002: tRNA-Leu [K14228]
Hydth_R0025: tRNA-Leu [K14228]
Hydth_R0034: tRNA-Leu [K14228]
Hydth_R0022: tRNA-Lys [K14229]
Hydth_R0042: tRNA-Lys [K14229]
Hydth_R0039: tRNA-Met [K14230]
Hydth_R0043: tRNA-Met [K14230]
Hydth_R0050: tRNA-Met [K14230]
Hydth_R0017: tRNA-Phe [K14231]
Hydth_R0048: tRNA-Pro [K14232]
Hydth_R0031: tRNA-Pro [K14232]
Hydth_R0032: tRNA-Pro [K14232]
Hydth_R0038: tRNA-Ser [K14233]
Hydth_R0023: tRNA-Ser [K14233]
Hydth_R0047: tRNA-Ser [K14233]
Hydth_R0006: tRNA-Ser [K14233]
Hydth_R0021: tRNA-Thr [K14234]
Hydth_R0028: tRNA-Thr [K14234]
Hydth_R0037: tRNA-Thr [K14234]
Hydth_R0020: tRNA-Trp [K14235]
Hydth_R0029: tRNA-Tyr [K14236]
Hydth_R0012: tRNA-Val [K14237]
Hydth_R0001: tRNA-Val [K14237]
Hydth_R0035: tRNA-Val [K14237]
Hydth_R0024: tRNA-Sec [K14238]
